Organism: Candidatus Azoamicus ciliaticola, genome GCF_902860225.1 (Gammaproteobacteria); 1 of 14 orthologous groups of one pathway present.

- GlnS, Glutamyl-tRNA synthetase (COG0008; EC 6.1.1.17): ESZ_RS00810 (WP_176604902.1, 471 aa)
  tRNA(Glu) + L-glutamate + ATP = L-glutamyl-tRNA(Glu) + AMP + diphosphate
Not found in this genome: HemA (COG0373), HemL (COG0001), HemB (COG0113), HemC (COG0181), HemD (COG1587), HemE (COG0407), HemF (COG0408), HemN (COG0635), FldA (COG0716), HemY (COG1232), HemJ (COG1981), HemH (COG0276), CysG2 (COG1648)

Pathway or system: Heme biosynthesis.
